Cholesterol metabolism in Buphagus erythrorhynchus

Class: Steroid metabolism. Proteins placed by automatic annotation (unreviewed entries).

Member: glucosylceramidase (EC 3.2.1.45); galactosylceramidase (EC 3.2.1.46). Genes: Gba_3 (BUPERY_R02077, A0A7L3HRP6)
  a beta-D-glucosyl-(1<->1')-N-acylsphing-4-enine + H2O = an N-acylsphing-4-enine + D-glucose [RHEA:13269]
  a beta-D-galactosyl-(1<->1')-N-acylsphing-4-enine + H2O = D-galactose + an N-acylsphing-4-enine [RHEA:14297]
  a beta-D-glucosyl-(1<->1')-N-acylsphing-4-enine + cholesterol = cholesteryl 3-beta-D-glucoside + an N-acylsphing-4-enine [RHEA:58264]
  cholesteryl 3-beta-D-glucoside + H2O = cholesterol + D-glucose [RHEA:11956]
  1-(beta-D-galactosyl)-N-dodecanoylsphing-4-enine + cholesterol = cholesteryl 3-beta-D-galactoside + N-dodecanoylsphing-4-enine [RHEA:70255]
  beta-D-glucosyl-N-(9Z-octadecenoyl)-sphing-4E-enine + cholesterol = N-(9Z-octadecenoyl)-sphing-4-enine + cholesteryl 3-beta-D-glucoside [RHEA:58324]
  a beta-D-galactosyl-(1<->1')-N-acylsphing-4-enine + cholesterol = cholesteryl 3-beta-D-galactoside + an N-acylsphing-4-enine [RHEA:70235]
  a beta-D-xylosyl-(1<->1')-N-acylsphing-4-enine + cholesterol = cholesteryl 3-beta-D-xyloside + an N-acylsphing-4-enine [RHEA:70239]
  beta-D-glucosyl-N-dodecanoylsphing-4-enine + cholesterol = N-dodecanoylsphing-4-enine + cholesteryl 3-beta-D-glucoside [RHEA:70307]
  beta-D-glucosyl-N-octanoylsphing-4E-enine + cholesterol = N-octanoylsphing-4-enine + cholesteryl 3-beta-D-glucoside [RHEA:70303]
  beta-D-glucosyl-(1<->1')-N-(15Z-tetracosenoyl)-sphing-4-enine + cholesterol = N-(15Z-tetracosenoyl)-sphing-4-enine + cholesteryl 3-beta-D-glucoside [RHEA:70315]
  beta-D-xylosyl-(1<->1')-N-(9Z-octadecenoyl)-sphing-4-enine + cholesterol = cholesteryl 3-beta-D-xyloside + N-(9Z-octadecenoyl)-sphing-4-enine [RHEA:70251]
  beta-D-glucosyl-(1<->1)-N-octadecanoylsphing-4-enine + cholesterol = cholesteryl 3-beta-D-glucoside + N-octadecanoylsphing-4-enine [RHEA:70311]
Member: glucosylceramidase (EC 3.2.1.45); galactosylceramidase (EC 3.2.1.46). Genes: Gba_2 (BUPERY_R12224, A0A7L3HNB1)
  a beta-D-glucosyl-(1<->1')-N-acylsphing-4-enine + H2O = an N-acylsphing-4-enine + D-glucose [RHEA:13269]
  a beta-D-glucosyl-(1<->1')-N-acylsphing-4-enine + cholesterol = cholesteryl 3-beta-D-glucoside + an N-acylsphing-4-enine [RHEA:58264]
  a beta-D-galactosyl-(1<->1')-N-acylsphing-4-enine + H2O = D-galactose + an N-acylsphing-4-enine [RHEA:14297]
  a beta-D-galactosyl-(1<->1')-N-acylsphing-4-enine + cholesterol = cholesteryl 3-beta-D-galactoside + an N-acylsphing-4-enine [RHEA:70235]
  beta-D-glucosyl-N-(9Z-octadecenoyl)-sphing-4E-enine + cholesterol = N-(9Z-octadecenoyl)-sphing-4-enine + cholesteryl 3-beta-D-glucoside [RHEA:58324]
  1-(beta-D-galactosyl)-N-dodecanoylsphing-4-enine + cholesterol = cholesteryl 3-beta-D-galactoside + N-dodecanoylsphing-4-enine [RHEA:70255]
  cholesteryl 3-beta-D-glucoside + H2O = cholesterol + D-glucose [RHEA:11956]
  beta-D-glucosyl-N-octanoylsphing-4E-enine + cholesterol = N-octanoylsphing-4-enine + cholesteryl 3-beta-D-glucoside [RHEA:70303]
  beta-D-glucosyl-(1<->1')-N-(15Z-tetracosenoyl)-sphing-4-enine + cholesterol = N-(15Z-tetracosenoyl)-sphing-4-enine + cholesteryl 3-beta-D-glucoside [RHEA:70315]
  beta-D-glucosyl-N-dodecanoylsphing-4-enine + cholesterol = N-dodecanoylsphing-4-enine + cholesteryl 3-beta-D-glucoside [RHEA:70307]
  beta-D-xylosyl-(1<->1')-N-(9Z-octadecenoyl)-sphing-4-enine + cholesterol = cholesteryl 3-beta-D-xyloside + N-(9Z-octadecenoyl)-sphing-4-enine [RHEA:70251]
  a beta-D-xylosyl-(1<->1')-N-acylsphing-4-enine + cholesterol = cholesteryl 3-beta-D-xyloside + an N-acylsphing-4-enine [RHEA:70239]
  beta-D-glucosyl-(1<->1)-N-octadecanoylsphing-4-enine + cholesterol = cholesteryl 3-beta-D-glucoside + N-octadecanoylsphing-4-enine [RHEA:70311]
Member: galactosylceramidase (EC 3.2.1.46); glucosylceramidase (EC 3.2.1.45). Genes: Gba_0 (BUPERY_R09934, A0A7L3H4A9)
  beta-D-glucosyl-N-(9Z-octadecenoyl)-sphing-4E-enine + cholesterol = N-(9Z-octadecenoyl)-sphing-4-enine + cholesteryl 3-beta-D-glucoside [RHEA:58324]
  cholesteryl 3-beta-D-glucoside + H2O = cholesterol + D-glucose [RHEA:11956]
  a beta-D-galactosyl-(1<->1')-N-acylsphing-4-enine + H2O = D-galactose + an N-acylsphing-4-enine [RHEA:14297]
  a beta-D-glucosyl-(1<->1')-N-acylsphing-4-enine + cholesterol = cholesteryl 3-beta-D-glucoside + an N-acylsphing-4-enine [RHEA:58264]
  1-(beta-D-galactosyl)-N-dodecanoylsphing-4-enine + cholesterol = cholesteryl 3-beta-D-galactoside + N-dodecanoylsphing-4-enine [RHEA:70255]
  a beta-D-glucosyl-(1<->1')-N-acylsphing-4-enine + H2O = an N-acylsphing-4-enine + D-glucose [RHEA:13269]
  a beta-D-galactosyl-(1<->1')-N-acylsphing-4-enine + cholesterol = cholesteryl 3-beta-D-galactoside + an N-acylsphing-4-enine [RHEA:70235]
  beta-D-glucosyl-N-octanoylsphing-4E-enine + cholesterol = N-octanoylsphing-4-enine + cholesteryl 3-beta-D-glucoside [RHEA:70303]
  beta-D-glucosyl-(1<->1')-N-(15Z-tetracosenoyl)-sphing-4-enine + cholesterol = N-(15Z-tetracosenoyl)-sphing-4-enine + cholesteryl 3-beta-D-glucoside [RHEA:70315]
  a beta-D-xylosyl-(1<->1')-N-acylsphing-4-enine + cholesterol = cholesteryl 3-beta-D-xyloside + an N-acylsphing-4-enine [RHEA:70239]
  beta-D-xylosyl-(1<->1')-N-(9Z-octadecenoyl)-sphing-4-enine + cholesterol = cholesteryl 3-beta-D-xyloside + N-(9Z-octadecenoyl)-sphing-4-enine [RHEA:70251]
  beta-D-glucosyl-N-dodecanoylsphing-4-enine + cholesterol = N-dodecanoylsphing-4-enine + cholesteryl 3-beta-D-glucoside [RHEA:70307]
  beta-D-glucosyl-(1<->1)-N-octadecanoylsphing-4-enine + cholesterol = cholesteryl 3-beta-D-glucoside + N-octadecanoylsphing-4-enine [RHEA:70311]
Member: galactosylceramidase (EC 3.2.1.46); glucosylceramidase (EC 3.2.1.45). Genes: Gba_1 (BUPERY_R11707, A0A7L3HMJ7)
  beta-D-glucosyl-N-(9Z-octadecenoyl)-sphing-4E-enine + cholesterol = N-(9Z-octadecenoyl)-sphing-4-enine + cholesteryl 3-beta-D-glucoside [RHEA:58324]
  cholesteryl 3-beta-D-glucoside + H2O = cholesterol + D-glucose [RHEA:11956]
  a beta-D-glucosyl-(1<->1')-N-acylsphing-4-enine + cholesterol = cholesteryl 3-beta-D-glucoside + an N-acylsphing-4-enine [RHEA:58264]
  a beta-D-galactosyl-(1<->1')-N-acylsphing-4-enine + H2O = D-galactose + an N-acylsphing-4-enine [RHEA:14297]
  a beta-D-glucosyl-(1<->1')-N-acylsphing-4-enine + H2O = an N-acylsphing-4-enine + D-glucose [RHEA:13269]
  1-(beta-D-galactosyl)-N-dodecanoylsphing-4-enine + cholesterol = cholesteryl 3-beta-D-galactoside + N-dodecanoylsphing-4-enine [RHEA:70255]
  a beta-D-galactosyl-(1<->1')-N-acylsphing-4-enine + cholesterol = cholesteryl 3-beta-D-galactoside + an N-acylsphing-4-enine [RHEA:70235]
  beta-D-xylosyl-(1<->1')-N-(9Z-octadecenoyl)-sphing-4-enine + cholesterol = cholesteryl 3-beta-D-xyloside + N-(9Z-octadecenoyl)-sphing-4-enine [RHEA:70251]
  beta-D-glucosyl-(1<->1)-N-octadecanoylsphing-4-enine + cholesterol = cholesteryl 3-beta-D-glucoside + N-octadecanoylsphing-4-enine [RHEA:70311]
  beta-D-glucosyl-N-dodecanoylsphing-4-enine + cholesterol = N-dodecanoylsphing-4-enine + cholesteryl 3-beta-D-glucoside [RHEA:70307]
  a beta-D-xylosyl-(1<->1')-N-acylsphing-4-enine + cholesterol = cholesteryl 3-beta-D-xyloside + an N-acylsphing-4-enine [RHEA:70239]
  beta-D-glucosyl-N-octanoylsphing-4E-enine + cholesterol = N-octanoylsphing-4-enine + cholesteryl 3-beta-D-glucoside [RHEA:70303]
  beta-D-glucosyl-(1<->1')-N-(15Z-tetracosenoyl)-sphing-4-enine + cholesterol = N-(15Z-tetracosenoyl)-sphing-4-enine + cholesteryl 3-beta-D-glucoside [RHEA:70315]
